One subsystem of AGORA2 Centipeda periodontii DSM 2778, a genome-scale metabolic model of Centipeda periodontii DSM 2778, version 2.01: 6 reactions and 6 genes.

1. hydroxyethylthiazole kinase, EC 2.7.1.50
   4-Methyl-5-(2-hydroxyethyl)-thiazole + ATP -> 4-Methyl-5-(2-phosphoethyl)-thiazole + ADP + proton  (cytosol)
   Genes: HMPREF9081_RS01320
   MetaNetX MNXR2946

2. thiamine-phosphate diphosphorylase, EC 2.5.1.3
   2-Methyl-4-amino-5-hydroxymethylpyrimidine diphosphate + 4-Methyl-5-(2-phosphoethyl)-thiazole + proton -> Diphosphate + Thiamin monophosphate  (cytosol)
   Genes: HMPREF9081_RS05610
   MetaNetX MNXR55960

3. hydroxymethylpyrimidine kinase (ATP), EC 2.7.1.49
   4-Amino-5-hydroxymethyl-2-methylpyrimidine + ATP -> 4-Amino-2-methyl-5-phosphomethylpyrimidine + ADP + proton  (cytosol)
   Genes: HMPREF9081_RS01315
   MetaNetX MNXR2985

4. phosphomethylpyrimidine kinase, EC 2.7.4.7
   4-Amino-2-methyl-5-phosphomethylpyrimidine + ATP -> 2-Methyl-4-amino-5-hydroxymethylpyrimidine diphosphate + ADP  (cytosol)
   Genes: HMPREF9081_RS01315
   MetaNetX MNXR69768

5. thiazole phosphate synthesis
   ATP + L-cysteine + 1-deoxy-D-xylulose 5-phosphate + L-tyrosine -> 4-Hydroxy-benzyl alcohol + 4-Methyl-5-(2-phosphoethyl)-thiazole + L-alanine + AMP + Carbon dioxide + Water + proton + Diphosphate  (cytosol)
   Genes: unknown genes and (HMPREF9081_RS10745 or HMPREF9081_RS05145) and unknown genes
   MetaNetX MNXR69971

6. Thiamin Pyrophosphokinase (Ec 2.7.6.2)
   ATP + Thiamin -> AMP + proton + Thiamine diphosphate  (cytosol)
   Genes: HMPREF9081_RS07165
   KEGG R00619; MetaNetX MNXR104886

Genes: HMPREF9081_RS01320, HMPREF9081_RS01315, HMPREF9081_RS10745, HMPREF9081_RS05145, HMPREF9081_RS07165, HMPREF9081_RS05610

Subsystem: Thiamine metabolism